LPS lipid A biosynthesis in Terrimesophilobacter mesophilus

Class: Bacterial outer membrane biogenesis. Proteins placed by automatic annotation (unreviewed entries).

Member: UDP-N-acetylglucosamine diphosphorylase (EC 2.7.7.23); glucosamine-1-phosphate N-acetyltransferase (EC 2.3.1.157). Genes: glmU (E3N84_10320, A0A4R8VEW6)
  N-acetyl-alpha-D-glucosamine 1-phosphate + UTP + H(+) = UDP-N-acetyl-alpha-D-glucosamine + diphosphate [RHEA:13509]
  alpha-D-glucosamine 1-phosphate + acetyl-CoA = N-acetyl-alpha-D-glucosamine 1-phosphate + CoA + H(+) [RHEA:13725]
